Organism: Quercus lobata
Source: MapMan bin assignment (PLAZA 5.0)

Acids (25):
- LOC115981637 (glutamate decarboxylase 4-like)
- LOC115953225 (arginine biosynthesis bifunctional protein ArgJ, chloroplastic-like)
- LOC115964039 (argininosuccinate synthase, chloroplastic-like)
- QL07p028781
- LOC115964040 (arginosuccinate synthase family)
- LOC115979288 (glutamate decarboxylase 4-like)
- CARB (carbamoyl phosphate synthetase B)
- LOC115959665 (L-Aspartase-like family protein)
- QL08p061661
- QL02p060185
- LOC115963209 (glutamate decarboxylase-like)
- QL12p005631
- CARA (carbamoyl phosphate synthetase A)
- LOC115976019 (glutamate decarboxylase 1)
- OTC (ornithine carbamoyltransferase)
- DELTA-OAT (ornithine-delta-aminotransferase)
- QL08p061656
- LOC115989739 (arginine biosynthesis bifunctional protein ArgJ, chloroplastic-like)
- QL09p013305
- QL10p011683
- WIN1 (HOPW1-1-interacting 1)
- LOC115969110 (Putative N-acetyl-gamma-glutamyl-phosphate reductase)
- P5CR (pyrroline-5- carboxylate (P5C) reductase)
- LOC115971501 (acetylglutamate kinase, chloroplastic)
- QL09p012946

Histidine (23):
AT-HF, HDH, IMPL2, LOC115977533, LOC115977534, LOC115983960, PRS3, QL02p033997, QL02p068903, QL02p069014, QL02p069049, QL02p069093, QL02p069129, QL02p069147, QL02p100083, QL02p100111, QL04p003199, QL04p071344, QL06p002509, QL07p038716, QL07p038966, QL08p044210, QL08p064476

Arginine and ornithine transporter (1):
MBAC1

MapMan bin: Amino acid metabolism > biosynthesis > glutamate family
Identifier: 4.1.1
Parent bin: Amino acid metabolism > biosynthesis
Child terms with annotated genes: Amino acid metabolism > biosynthesis > glutamate family > glutamate-derived amino acids (25); Amino acid metabolism > biosynthesis > glutamate family > histidine (23); Amino acid metabolism > biosynthesis > glutamate family > arginine and ornithine transporter (1)
